Organism: Solanum tuberosum
Source: MapMan bin assignment (Mercator4 v7, UniTato)

Genes assigned to this bin (1):
- Soltu.DM.05G000430

MapMan bin: Protein homeostasis > proteolysis > serine peptidase activities > chloroplast Clp-type protease complex > substrate adaptor component *(ClpF)
Identifier: 19.3.2.7.7
Parent bin: Protein homeostasis > proteolysis > serine peptidase activities > chloroplast Clp-type protease complex
